Protoporphyrin-IX biosynthesis in Lysinibacillus macroides

Class: Porphyrin-containing compound metabolism. Proteins placed by automatic annotation (unreviewed entries).

Sub-pathway: 5-aminolevulinate from L-glutamyl-tRNA(Glu)
Step 1 of 2: glutamyl-tRNA reductase (EC 1.2.1.70). Genes: hemA (ADM90_18255, A0A0M9DHP9)
  (S)-4-amino-5-oxopentanoate + tRNA(Glu) + NADP(+) = L-glutamyl-tRNA(Glu) + NADPH + H(+) [RHEA:12344]
Step 2 of 2: glutamate-1-semialdehyde 2,1-aminomutase (EC 5.4.3.8). Genes: hemL (ADM90_13415, A0A0M9DJ22), hemL (ADM90_13885, A0A0M9DKE8), hemL (ADM90_18230, A0A0N0CV83)
  (S)-4-amino-5-oxopentanoate = 5-aminolevulinate [RHEA:14265]

Sub-pathway: coproporphyrinogen-III from 5-aminolevulinate
Step 1 of 4: porphobilinogen synthase (EC 4.2.1.24). Genes: ADM90_06595 (A0A0M9DLQ8), ADM90_18235 (A0A0N0CV38)
  2 5-aminolevulinate = porphobilinogen + 2 H2O + H(+) [RHEA:24064]
Step 3 of 4: uroporphyrinogen-III synthase (EC 4.2.1.75). Genes: ADM90_18240 (A0A0M9DIF9)
  hydroxymethylbilane = uroporphyrinogen III + H2O [RHEA:18965]
Step 4 of 4: uroporphyrinogen decarboxylase (EC 4.1.1.37). Genes: hemE (ADM90_11430, A0A0M9DJN8)
  uroporphyrinogen III + 4 H(+) = coproporphyrinogen III + 4 CO2 [RHEA:19865]
